Pathway: Carbon fixation in photosynthetic organisms - Neisseria weixii
KEGG pathway nwx00710
Organism: Neisseria weixii (Prokaryotes > Bacteria > Betaproteobacteria > Neisseria)
Derived from the reference map by orthology, which does not show that the pathway is active here.
Class: Metabolism > Energy metabolism

[Reductive pentose phosphate cycle (Calvin cycle) (module M00165, partly present)]
Step 1: CO2 + D-Ribulose 1,5-bisphosphate => 3-Phospho-D-glycerate. Reaction R00024. No gene is listed for this step.
Step 2: 3-Phospho-D-glycerate => 3-Phospho-D-glyceroyl phosphate. Reaction R01512. No gene is listed for this step.
Step 3: 3-Phospho-D-glyceroyl phosphate => D-Glyceraldehyde 3-phosphate. D-Glyceraldehyde 3-phosphate + Orthophosphate + NAD+ <=> 3-Phospho-D-glyceroyl phosphate + NADH + H+ (R01061, EC 1.2.1.12). Catalysed by glyceraldehyde 3-phosphate dehydrogenase (phosphorylating): gap (CGZ65_11900).
Step 4: D-Glyceraldehyde 3-phosphate <=> Glycerone phosphate (R01015, EC 5.3.1.1). Catalysed by triosephosphate isomerase (TIM): CGZ65_01855.
Step 5: D-Glyceraldehyde 3-phosphate + Glycerone phosphate => D-Fructose 1,6-bisphosphate. D-Fructose 1,6-bisphosphate <=> Glycerone phosphate + D-Glyceraldehyde 3-phosphate (R01068, EC 4.1.2.13). Catalysed by fructose-bisphosphate aldolase, class II: CGZ65_11590.
Step 6: D-Fructose 1,6-bisphosphate => D-Fructose 6-phosphate. D-Fructose 1,6-bisphosphate + H2O <=> D-Fructose 6-phosphate + Orthophosphate (R00762, EC 3.1.3.11). Catalysed by fructose-1,6-bisphosphatase I: CGZ65_04295.
Step 7: D-Fructose 6-phosphate + D-Glyceraldehyde 3-phosphate <=> D-Erythrose 4-phosphate + D-Xylulose 5-phosphate (R01067, EC 2.2.1.1). Catalysed by transketolase: tkt (CGZ65_03725).
Step 8: D-Erythrose 4-phosphate + Glycerone phosphate => Sedoheptulose 1,7-bisphosphate. Sedoheptulose 1,7-bisphosphate <=> Glycerone phosphate + D-Erythrose 4-phosphate (R01829, EC 4.1.2.13). Catalysed by fructose-bisphosphate aldolase, class II: CGZ65_11590.
Step 9: From the product of step 7: D-Erythrose 4-phosphate + D-Fructose 6-phosphate => Sedoheptulose 7-phosphate + D-Glyceraldehyde 3-phosphate. Sedoheptulose 7-phosphate + D-Glyceraldehyde 3-phosphate <=> D-Erythrose 4-phosphate + D-Fructose 6-phosphate (R08575, EC 2.2.1.2). Catalysed by transaldolase: tal (CGZ65_12480).
Step 10: From the product of step 8: Sedoheptulose 1,7-bisphosphate => Sedoheptulose 7-phosphate. Reaction R01845. No gene is listed for this step.
Step 11: Sedoheptulose 7-phosphate + D-Glyceraldehyde 3-phosphate <=> D-Ribose 5-phosphate + D-Xylulose 5-phosphate (R01641, EC 2.2.1.1). Catalysed by transketolase: tkt.
Step 12: D-Ribose 5-phosphate <=> D-Ribulose 5-phosphate (R01056, EC 5.3.1.6). Catalysed by ribose 5-phosphate isomerase A: CGZ65_04255.
Step 13: From the product of step 11: D-Xylulose 5-phosphate => D-Ribulose 5-phosphate. D-Ribulose 5-phosphate <=> D-Xylulose 5-phosphate (R01529, EC 5.1.3.1). Catalysed by ribulose-phosphate 3-epimerase: CGZ65_07180.
Step 14: D-Ribulose 5-phosphate => D-Ribulose 1,5-bisphosphate. Reaction R01523. No gene is listed for this step.

[Further reactions]
- Phosphoenolpyruvate => Oxaloacetate. Orthophosphate + Oxaloacetate <=> H2O + Phosphoenolpyruvate + CO2 (R00345, EC 4.1.1.31). Catalysed by phosphoenolpyruvate carboxylase: CGZ65_01680.
